# Sulfur metabolism - Nonlabens ulvanivorans
KEGG pathway nul00920
Organism: Nonlabens ulvanivorans (Prokaryotes > Bacteria > Bacteroidota > Nonlabens)
The steps and any description are KEGG's general ones. This genome's genes are matched to them by orthology.
Only part of this genome's gene assignments is listed here.
Class: Metabolism > Energy metabolism

[Reactions]
Sulfite <=> Hydrogen sulfide. Hydrogen sulfide + 3 NADP+ + 3 H2O <=> Sulfite + 3 NADPH + 3 H+ (R00858, EC 1.8.1.2). Catalysed by sulfite reductase (NADPH) flavoprotein alpha-component: R1T42_08965.
L-Serine => O-Acetyl-L-serine. L-Serine + Acetyl-CoA <=> O-Acetyl-L-serine + CoA (R00586, EC 2.3.1.30). Catalysed by serine O-acetyltransferase: R1T42_01450.
3'-Phosphoadenylyl sulfate => Adenylyl sulfate. 3'-Phosphoadenylyl sulfate + H2O <=> Adenylyl sulfate + Orthophosphate (R00508, EC 3.1.3.7). Catalysed by bifunctional oligoribonuclease and PAP phosphatase NrnA: R1T42_04405.
L-Homocysteine => Hydrogen sulfide. L-Homocysteine + H2O <=> Hydrogen sulfide + Ammonia + 2-Oxobutanoate (R01283, EC 4.4.1.2). Catalysed by cystathionine gamma-lyase / homocysteine desulfhydrase: R1T42_07130.
Hydrogen sulfide => Polysulfide. n Hydrogen sulfide + n Quinone <=> Polysulfide + n Hydroquinone (R10152, EC 1.8.5.4). Catalysed by sulfide:quinone oxidoreductase: R1T42_08920.
Thiosulfate => Sulfite. Thiosulfate + Cyanide ion <=> Sulfite + Thiocyanate (R01931, EC 2.8.1.1). Catalysed by thiosulfate sulfurtransferase: R1T42_08770.
